# Protein homeostasis > ubiquitin-proteasome system > 26S proteasome > 20S core particle > alpha-type components > component alpha type-1

Organism: Chenopodium quinoa
Source: MapMan bin assignment (PLAZA 5.0)

Genes assigned to this bin (2):
- LOC110721792 (proteasome subunit alpha type-6)
- LOC110715735 (proteasome subunit alpha type-6-like)

Identifier: 19.2.5.1.1.1
Parent bin: Protein homeostasis > ubiquitin-proteasome system > 26S proteasome > 20S core particle > alpha-type components
